LPS core biosynthesis in Marinobacter algicola DG893

Class: Bacterial outer membrane biogenesis. Proteins placed by automatic annotation (unreviewed entries).

Member: lipid IVA 3-deoxy-D-manno-octulosonic acid transferase (EC 2.4.99.12). Genes: MDG893_13404 (A6F4N3)
  lipid IVA (E. coli) + CMP-3-deoxy-beta-D-manno-octulosonate = alpha-Kdo-(2->6)-lipid IVA (E. coli) + CMP + H(+) [RHEA:28066]
Member: 3-deoxy-D-manno-octulosonic acid kinase (EC 2.7.1.166). Genes: kdkA (MDG893_13509, A6F4Q4)
  an alpha-Kdo-(2->6)-lipid IVA + ATP = a 4-O-phospho-alpha-Kdo-(2->6)-lipid IVA + ADP + H(+) [RHEA:74271]
